Organism: Peteryoungia glycinendophytica. Proteins placed by automatic annotation (unreviewed entries).

Other members. Genes: acpP (FJQ55_06950, A0A504UAH1), FJQ55_10640 (A0A504UR11)

Pathway: KDO(2)-lipid A biosynthesis (glycolipid biosynthesis) in Peteryoungia glycinendophytica.
